Phenylalanine metabolism in Anaerostipes hadrus ERR1022288
Subsystem of AGORA2 Anaerostipes hadrus ERR1022288, a genome-scale metabolic model of Anaerostipes hadrus ERR1022288, version 2.01. It holds 10 reactions and 16 genes.

1. 3-deoxy-D-arabino-heptulosonate 7-phosphate synthetase, EC 4.1.2.15
   D-Erythrose 4-phosphate + H2O + Phosphoenolpyruvate → 2-Dehydro-3-deoxy-D-arabino-heptonate 7-phosphate + phosphate  (cytosol)
   Genes: ERR1022288.contigs.RAST.CDS.1407 and ERR1022288.contigs.RAST.CDS.411 and unknown gene

2. 3-dehydroquinate synthase, EC 4.2.3.4
   2-Dehydro-3-deoxy-D-arabino-heptonate 7-phosphate → 3-Dehydroquinate + phosphate  (cytosol)
   Genes: ERR1022288.contigs.RAST.CDS.1222

3. 3-dehydroquinate dehydratase, irreversible, EC 4.2.1.10
   3-Dehydroquinate → 3-Dehydroshikimate + H2O  (cytosol)
   Genes: ERR1022288.contigs.RAST.CDS.35

4. shikimate dehydrogenase, EC 1.1.1.25
   3-Dehydroshikimate + H+ + NADPH ⇌ NADP+ + Shikimate  (cytosol)
   Genes: ERR1022288.contigs.RAST.CDS.594 or ERR1022288.contigs.RAST.CDS.33 or ERR1022288.contigs.RAST.CDS.191 or ERR1022288.contigs.RAST.CDS.344 or ERR1022288.contigs.RAST.CDS.40

5. shikimate kinase, EC 2.7.1.71
   ATP + Shikimate → ADP + H+ + Shikimate 5-phosphate  (cytosol)
   Genes: ERR1022288.contigs.RAST.CDS.1978 or ERR1022288.contigs.RAST.CDS.187

6. 3-phosphoshikimate 1-carboxyvinyltransferase, EC 2.5.1.19
   Phosphoenolpyruvate + Shikimate 5-phosphate ⇌ 5-O-(1-Carboxyvinyl)-3-phosphoshikimate + phosphate  (cytosol)
   Genes: ERR1022288.contigs.RAST.CDS.1200

7. chorismate synthase, EC 4.2.3.5
   5-O-(1-Carboxyvinyl)-3-phosphoshikimate → chorismate + phosphate  (cytosol)
   Genes: ERR1022288.contigs.RAST.CDS.425

8. L-arogenate:2-oxoglutarate aminotransferase, EC 2.6.1.57
   L-Arogenate + Oxaloacetate ⇌ L-aspartate + Prephenate  (cytosol)
   Genes: ERR1022288.contigs.RAST.CDS.388

9. prephenate dehydratase, EC 4.2.1.51
   H+ + Prephenate → CO2 + H2O + keto-phenylpyruvate  (cytosol)
   Genes: ERR1022288.contigs.RAST.CDS.766

10. Phenylalanine Transaminase, EC 2.6.1.1, 2.6.1.42, 2.6.1.5, 2.6.1.57, 2.6.1.58, 2.6.1.9
   2-Oxoglutarate + L-phenylalanine ⇌ L-glutamate + keto-phenylpyruvate  (cytosol)
   Genes: ERR1022288.contigs.RAST.CDS.388 or (ERR1022288.contigs.RAST.CDS.389 and unknown gene)

Genes: ERR1022288.contigs.RAST.CDS.425, ERR1022288.contigs.RAST.CDS.1407, ERR1022288.contigs.RAST.CDS.411, ERR1022288.contigs.RAST.CDS.1222, ERR1022288.contigs.RAST.CDS.35, ERR1022288.contigs.RAST.CDS.388, ERR1022288.contigs.RAST.CDS.389, ERR1022288.contigs.RAST.CDS.766, ERR1022288.contigs.RAST.CDS.1200, ERR1022288.contigs.RAST.CDS.594, ERR1022288.contigs.RAST.CDS.33, ERR1022288.contigs.RAST.CDS.191, ERR1022288.contigs.RAST.CDS.344, ERR1022288.contigs.RAST.CDS.40, ERR1022288.contigs.RAST.CDS.1978, ERR1022288.contigs.RAST.CDS.187